EMBL GEMs Erythrobacter atlanticus s21 N3: Reactions with no subsystem
Organism: Erythrobacter atlanticus s21 N3
20 reactions and 12 genes.

reaction | equation | compartment | EC | gene rule | PMID
3 hydroxyacyl CoA dehydratase  3 hydroxydodecanoyl CoA | (S)-3-Hydroxydodecanoyl-CoA ⇌ H2O + Trans Dodec 2 enoyl CoA | cytosol | - | WP_048885619.1 | -
Glutaredoxin reductase | Glutaredoxin (oxidized) + 2 Reduced glutathione → Glutaredoxin (reduced) + Oxidized glutathione | cytosol | 1.8.4.2 | WP_048886115.1 or WP_082863788.1 | -
SCYSSL | 2 Reduced glutathione + S-Sulfo-L-cysteine ⇌ L-Cysteine + Oxidized glutathione + H+ + Sulfite | cytosol | - | - | -
Biomass reaction | 0.000215957 10-Formyltetrahydrofolate + 0.497466 L-Alanine + 0.000215957 S-Adenosyl-L-methionine + 0.286451 L-Arginine + 0.233442 L-Asparagine + 0.233442 L-Aspartate + 52.4155 ATP + 0.00504062 Calcium + 0.00504062 Chloride + 0.000557809 CoA + 9.68419e-05 Co2+ + 0.129292 CTP + 0.000686609 Cu2+ + 0.0886878 L-Cysteine + 0.0253397 DATP + 0.0261638 DCTP + 0.0261638 DGTP + 0.0253397 DTTP + 0.000215957 FAD + 0.00650293 Fe2+ + 0.00756142 Fe3+ + 0.254849 L-Glutamine + 0.254849 L-Glutamate + 0.59329 Glycine + 0.208303 GTP + 47.0666 H2O + 0.0917461 L-Histidine + 0.281354 L-Isoleucine + 0.189029 Potassium + 0.436303 L-Leucine + 0.332324 L-Lysine + 0.148832 L-Methionine + 0.00840103 Magnesium + 0.000215957 5,10-Methylenetetrahydrofolate + 0.000669178 Mn2+ + 9.68419e-05 Menaquinol 8 + 0.00177318 NAD+ + 0.000432883 NADP+ + 0.179414 L-Phenylalanine + 0.214074 L-Proline + 0.000215957 Pyridoxal 5'-phosphate + 0.000215957 Riboflavin + 0.208977 L-Serine + 0.004201 Sulfate + 0.000215957 5,6,7,8-Tetrahydrofolate + 0.000215957 Thiamine diphosphate + 0.245675 L-Threonine + 0.0550478 L-Tryptophan + 0.133541 L-Tyrosine + 0.0968419 Undecaprenyl-diphospho-N-acetylmuramoyl-(N-acetylglucosamine)-L-ala-D-glu-meso-2,6-diaminopimeloyl-D-ala-D-ala + 0.139553 UTP + 0.409798 L-Valine + 0.000330231 Zinc → 52.2462 ADP + 52.2462 H+ + 52.242 Phosphate + 0.749462 Diphosphate | cytosol | - | - | -
Carboxylic acid dissociation | H+ + Bicarbonate ⇌ Carbonic acid | cytosol | - | - | -
3 hydroxyacyl CoA dehydrogenase  acetoacetyl CoA | Acetoacetyl-CoA + H+ + NADH ⇌ NAD+ + S 3 Hydroxybutyryl CoA | cytosol | - | WP_048885437.1 | -
3 hydroxyacyl CoA dehydratase  3 hydroxybutanoyl CoA | S 3 Hydroxybutyryl CoA ⇌ Crotonoyl-CoA + H2O | cytosol | - | WP_048885619.1 | -
2-hydroxyhepta-2,4-diene-1,7-dioate isomerase | 2-Hydroxyhepta-2-4-dienedioate ⇌ 2-Oxohept-3-ene-1,7-dioate | cytosol | - | - | -
IMP cyclohydrolase | 5-Formamido-1-(5-phospho-D-ribosyl)imidazole-4-carboxamide → H2O + IMP | cytosol | 3.5.4.10 | WP_048884518.1 | -
3-ketoacyl-CoA thiolase | 3-Oxohexanoyl-CoA + CoA → Acetyl-CoA + Butanoyl-CoA | cytosol | 2.3.1.9 | WP_048885438.1 or WP_048886900.1 | -
3-ketoacyl-CoA thiolase | 3-Oxooctanoyl-CoA + CoA → Acetyl-CoA + Hexanoyl-CoA (n-C6:0CoA) | cytosol | 2.3.1.9 | WP_048885438.1 | -
3-ketoacyl-CoA thiolase | 3-Oxodecanoyl-CoA + CoA → Acetyl-CoA + Octanoyl-CoA (n-C8:0CoA) | cytosol | 2.3.1.9 | WP_048885438.1 | -
3-ketoacyl-CoA thiolase | 3-Oxododecanoyl-CoA + CoA → Acetyl-CoA + Decanoyl-CoA (n-C10:0CoA) | cytosol | 2.3.1.9 | WP_048885438.1 | -
3-ketoacyl-CoA thiolase | 3-Oxotetradecanoyl-CoA + CoA → Acetyl-CoA + Dodecanoyl-CoA (n-C12:0CoA) | cytosol | 2.3.1.9 | WP_048885438.1 | -
3-ketoacyl-CoA thiolase | 3-Oxohexadecanoyl-CoA + CoA → Acetyl-CoA + Tetradecanoyl-CoA (n-C14:0CoA) | cytosol | 2.3.1.9 | WP_048885438.1 | -
OP4ENH3 | H2O + 2-Oxopent-4-enoate → 4-Hydroxy-2-oxopentanoate | cytosol | 4.2.1.80 | WP_048886492.1 | -
HOPNTAL3 | 4-Hydroxy-2-oxopentanoate → Acetaldehyde + Pyruvate | cytosol | 4.1.3.39 | WP_048886491.1 | -
Alcohol dehydrogenase (ethanol, NADP) | Acetaldehyde + H+ + NADPH → Ethanol + NADP+ | cytosol | 1.1.1.71 | WP_048887049.1 | -
L-alanine dehydrogenase | H+ + NADH + Ammonium + Pyruvate → L-Alanine + H2O + NAD+ | cytosol | 1.4.1.1 | WP_048884431.1 | -
Phosphoglycerate kinase | 3-Phospho-D-glyceroyl phosphate + ADP ⇌ 3-Phospho-D-glycerate + ATP | cytosol | - | WP_048885531.1 | -

Genes: WP_048884431.1, WP_048887049.1, WP_048885619.1, WP_048886115.1, WP_082863788.1, WP_048885437.1, WP_048886491.1, WP_048884518.1, WP_048885438.1, WP_048886900.1, WP_048886492.1, WP_048885531.1